Organism: Bifidobacterium apousia. Proteins placed by automatic annotation (unreviewed entries).

Sub-pathway: 2-oxobutanoate from L-threonine
Step 1 of 1: threonine ammonia-lyase (EC 4.3.1.19). Genes: FPK30_06980 (A0A556R1S7)
  L-threonine = 2-oxobutanoate + NH4(+) [RHEA:22108]

Sub-pathway: L-isoleucine from 2-oxobutanoate
Step 1 of 4: acetolactate synthase (EC 2.2.1.6). Genes: FPK30_03590 (A0A556R3I0), ilvN (FPK30_03585, A0A556R3I5)
  2 pyruvate + H(+) = (2S)-2-acetolactate + CO2 [RHEA:25249]
Step 2 of 4: ketol-acid reductoisomerase (NADP(+)) (EC 1.1.1.86); ketol-acid reductoisomerase [NAD(P)(+)] (EC 1.1.1.383). Genes: ilvC (FPK30_00330, A0A556R4Z8)
  (2R)-2,3-dihydroxy-3-methylbutanoate + NADP(+) = (2S)-2-acetolactate + NADPH + H(+) [RHEA:22068]
  (2R,3R)-2,3-dihydroxy-3-methylpentanoate + NADP(+) = (S)-2-ethyl-2-hydroxy-3-oxobutanoate + NADPH + H(+) [RHEA:13493]
Step 3 of 4: dihydroxy-acid dehydratase (EC 4.2.1.9). Genes: ilvD (FPK30_06045, A0A556R1Y9)
  (2R)-2,3-dihydroxy-3-methylbutanoate = 3-methyl-2-oxobutanoate + H2O [RHEA:24809]
  (2R,3R)-2,3-dihydroxy-3-methylpentanoate = (S)-3-methyl-2-oxopentanoate + H2O [RHEA:27694]
Step 4 of 4: branched-chain-amino-acid transaminase (EC 2.6.1.42). Genes: FPK30_05285 (A0A556R2L6)
  L-isoleucine + 2-oxoglutarate = (S)-3-methyl-2-oxopentanoate + L-glutamate [RHEA:24801]
  L-leucine + 2-oxoglutarate = 4-methyl-2-oxopentanoate + L-glutamate [RHEA:18321]
  L-valine + 2-oxoglutarate = 3-methyl-2-oxobutanoate + L-glutamate [RHEA:24813]

Pathway: L-isoleucine biosynthesis (amino-acid biosynthesis) in Bifidobacterium apousia.
